One subsystem of EMBL GEMs Nocardioides dokdonensis FR1436, a genome-scale metabolic model of Nocardioides dokdonensis FR1436: 6 reactions and 6 genes.
The model file names no subsystems; reactions are grouped by the subsystem or pathway that their identifiers have in BiGG, VMH, KEGG or MetaCyc, so a group may be only a fragment of its pathway.

1. Lysine oxygenase, EC 1.13.12.2
   L-Lysine + O2 -> CO2 + H+ + H2O + 5-Aminopentanamide  (cytosol)

2. APENTAMAH, EC 3.5.1.30
   H2O + 5-Aminopentanamide -> 5-Aminopentanoate + Ammonia  (cytosol)
   Genes: WP_068107702.1

3. 5-aminopentanoate:2-oxoglutarate aminotransferase, EC 2.6.1.48
   2-Oxoglutarate + 5-Aminopentanoate <-> L-Glutamate + 5-Oxopentanoate  (cytosol)
   Genes: WP_068107728.1

4. Glutarate-semialdehyde:NAD+ oxidoreductase, EC 1.2.1.20
   H2O + NAD+ + 5-Oxopentanoate -> 2 H+ + NADH + Glutarate  (cytosol)
   Genes: WP_068107305.1 or WP_068108172.1 or WP_068114573.1

5. Glutaryl-CoA synthetase, EC 6.2.1.6
   ATP + CoA + Glutarate -> ADP + Phosphate + Glutaryl-CoA  (cytosol)
   Genes: WP_084527380.1

6. Glutaryl-CoA dehydrogenase (citosol), EC 1.3.99.7
   FAD + H+ + Glutaryl-CoA -> Crotonoyl-CoA + CO2 + FADH2  (cytosol)

Genes: WP_068107702.1, WP_068107728.1, WP_084527380.1, WP_068107305.1, WP_068108172.1, WP_068114573.1

Subsystem: Lysine metabolism